One subsystem of AGORA2 Prevotella shahii JCM 12083, a genome-scale metabolic model of Prevotella shahii JCM 12083, version 2.01: 97 reactions and 109 genes.
Reactions are grouped by the subsystem they have in other AGORA2 strains.

1. Demand for ATP, Cytosolic
   ATP + H2O => ADP + H+ + phosphate  (cytoplasm)

2. DNA replication
   => DNA replication  (cytoplasm)
   Genes: unknown genes and (g.242275.CDS.2132 or g.242275.CDS.2284) and (g.242275.CDS.2263 or g.242275.CDS.2567) and unknown genes and g.242275.CDS.1883 and g.242275.CDS.1123 and (g.242275.CDS.20 or g.242275.CDS.997) and g.242275.CDS.3061 and g.242275.CDS.14 and g.242275.CDS.1863 and unknown gene and g.242275.CDS.2211 and g.242275.CDS.2538 and (g.242275.CDS.2728 or g.242275.CDS.2586 or g.242275.CDS.2615) and g.242275.CDS.1756 and (g.242275.CDS.1287 or g.242275.CDS.1391 or g.242275.CDS.1672 or g.242275.CDS.1844) and unknown gene and (g.242275.CDS.1029 or g.242275.CDS.1385) and g.242275.CDS.9 and g.242275.CDS.1784

3. Protein biosynthesis
   => Protein biosynthesis  (cytoplasm)
   Genes: g.242275.CDS.636 and unknown gene and g.242275.CDS.1179 and g.242275.CDS.2573 and g.242275.CDS.171 and g.242275.CDS.307 and g.242275.CDS.187 and g.242275.CDS.601 and g.242275.CDS.791 and g.242275.CDS.746 and g.242275.CDS.545 and g.242275.CDS.2905 and g.242275.CDS.685 and g.242275.CDS.1434 and unknown gene and g.242275.CDS.246 and (g.242275.CDS.2126 or g.242275.CDS.2382) and g.242275.CDS.893 and g.242275.CDS.630 and g.242275.CDS.493 and g.242275.CDS.156 and unknown gene and g.242275.CDS.575 and g.242275.CDS.214 and g.242275.CDS.408 and g.242275.CDS.362 and g.242275.CDS.119 and g.242275.CDS.77 and g.242275.CDS.854 and g.242275.CDS.126 and unknown genes and g.242275.CDS.2392 and g.242275.CDS.668 and g.242275.CDS.306 and g.242275.CDS.766 and g.242275.CDS.2985 and g.242275.CDS.1917 and g.242275.CDS.867 and g.242275.CDS.296 and g.242275.CDS.698 and (g.242275.CDS.2452 or g.242275.CDS.2756) and unknown gene and g.242275.CDS.952 and unknown gene and g.242275.CDS.2799 and g.242275.CDS.702 and g.242275.CDS.2056 and g.242275.CDS.1428 and g.242275.CDS.2006 and g.242275.CDS.1926 and g.242275.CDS.419 and g.242275.CDS.2150 and g.242275.CDS.3442 and g.242275.CDS.1657 and g.242275.CDS.387 and g.242275.CDS.2293 and g.242275.CDS.1241 and g.242275.CDS.117 and g.242275.CDS.2672 and g.242275.CDS.26 and g.242275.CDS.869 and g.242275.CDS.940 and unknown gene and g.242275.CDS.896 and g.242275.CDS.3313 and g.242275.CDS.792 and g.242275.CDS.641 and unknown genes and g.242275.CDS.383 and (g.242275.CDS.1074 or g.242275.CDS.1974) and g.242275.CDS.2371 and g.242275.CDS.407 and unknown gene and g.242275.CDS.847 and g.242275.CDS.3081

4. RNA transcription
   => RNA transcription  (cytoplasm)
   Genes: (g.242275.CDS.2791 or g.242275.CDS.2885) and g.242275.CDS.1670 and unknown genes and g.242275.CDS.962 and unknown gene and (g.242275.CDS.2201 or g.242275.CDS.661) and (g.242275.CDS.141 or g.242275.CDS.692 or g.242275.CDS.775 or g.242275.CDS.951) and g.242275.CDS.344 and unknown gene and (g.242275.CDS.225 or g.242275.CDS.527) and g.242275.CDS.1995 and g.242275.CDS.2584

Boundary reactions, cytoplasm, leaves the system: 5-deoxyribose; 5-Methylthio-D-ribose; L-homocysteine; KDO(2)-lipid IV(A) with laurate.

Boundary reactions, cytoplasm, both ways: 4,5-dihydroxy-2,3-pentanedione; Produced biomass.

Boundary reactions, extracellular, both ways: meso-2,6-Diaminoheptanedioate; 2-Demethylmenaquinone 8; 4-Aminobenzoate; Acetate; Adenosine; Adenosylcobalamin; L-alanine; L-arginine; calcium(2+); Cob(I)alamin; Cob(II)alamin; Cadmium; L-cysteinylglycine; Chloride; Carbon dioxide; Co2+; chromate; cytosine; Cu2+; Cytidine; 2-deoxyadenosine; Deoxycytidine; laurate; Deoxyguanosine; Deoxyinosine; Deoxyuridine; Fe2+; Fe3+; Folate; Formate; Fumarate; D-glucose; Glycerol; Guanosine; Oxidized glutathione; Guanine; proton; Water; Hg2+; L-histidine; Hypoxanthine; L-isoleucine; Inosine; potassium; D-lactate; L-lactate; Lactose; L-leucine; L-lysine; Maltose; D-Mannose; mannotriose (beta-1,4); L-methionine; magnesium; Mn2+; Menaquinone 8; Sodium; Nicotinate; Ammonium; O2; octadecanoate (n-C18:0); Ornithine; Lead; L-phenylalanine; Protoheme; hydrogenphosphate; (R)-Pantothenate; L-proline; Ubiquinone-8; Raffinose; Siroheme; sulfate; Spermidine; Stachyose; Succinate; Sucrose; Thiamin; L-threonine; Thymidine; L-tryptophan; thiosulfate(2-); tetradecanoate (n-C14:0); uracil; Uridine; L-valine; Xanthine; Zinc.

Subsystem: Exchange/demand reaction